Cell cycle organisation > DNA replication > elongation > single-stranded-DNA binding RPA complex > component RPA3
Punica granatum, MapMan bin assignment (PLAZA 5.0)

Identifier: 13.2.3.5.3
Parent bin: Cell cycle organisation > DNA replication > elongation > single-stranded-DNA binding RPA complex

Genes assigned to this bin (1):
- PGR142G1385
